Organism: Chryseobacterium glaciei. Proteins placed by automatic annotation (unreviewed entries).

Sub-pathway: L-homocysteine from S-adenosyl-L-homocysteine
Step 1 of 1: adenosylhomocysteinase (EC 3.13.2.1). Genes: ahcY (A0O34_15620, A0A172XY85)
  S-adenosyl-L-homocysteine + H2O = L-homocysteine + adenosine [RHEA:21708]

Pathway: L-homocysteine biosynthesis (amino-acid biosynthesis) in Chryseobacterium glaciei.
